IMP biosynthesis via de novo pathway in Shimia aestuarii

Class: Purine metabolism. Proteins placed by automatic annotation (unreviewed entries).

Sub-pathway: IMP from 5-formamido-1-(5-phospho-D-ribosyl)imidazole-4-carboxamide
Step 1 of 1: IMP cyclohydrolase (EC 3.5.4.10); phosphoribosylaminoimidazolecarboxamide formyltransferase (EC 2.1.2.3). Genes: purH (SAMN04488042_10399, A0A1I4MIU6)
  IMP + H2O = 5-formamido-1-(5-phospho-D-ribosyl)imidazole-4-carboxamide [RHEA:18445]
  (6R)-10-formyltetrahydrofolate + 5-amino-1-(5-phospho-beta-D-ribosyl)imidazole-4-carboxamide = 5-formamido-1-(5-phospho-D-ribosyl)imidazole-4-carboxamide + (6S)-5,6,7,8-tetrahydrofolate [RHEA:22192]

Sub-pathway: N(1)-(5-phospho-D-ribosyl)glycinamide from 5-phospho-alpha-D-ribose 1-diphosphate
Step 1 of 2: amidophosphoribosyltransferase (EC 2.4.2.14). Genes: purF (SAMN04488042_102114, A0A1I4LJ79)
  5-phospho-beta-D-ribosylamine + L-glutamate + diphosphate = 5-phospho-alpha-D-ribose 1-diphosphate + L-glutamine + H2O [RHEA:14905]
Step 2 of 2: phosphoribosylamine--glycine ligase (EC 6.3.4.13). Genes: purD (SAMN04488042_101587, A0A1I4IHD6)
  5-phospho-beta-D-ribosylamine + glycine + ATP = N(1)-(5-phospho-beta-D-ribosyl)glycinamide + ADP + phosphate + H(+) [RHEA:17453]

Sub-pathway: N(2)-formyl-N(1)-(5-phospho-D-ribosyl)glycinamide from N(1)-(5-phospho-D-ribosyl)glycinamide (10-formyl THF route)
Step 1 of 1: phosphoribosylglycinamide formyltransferase 1 (EC 2.1.2.2). Genes: purN (SAMN04488042_104282, A0A1I4NN26)
  N(1)-(5-phospho-beta-D-ribosyl)glycinamide + (6R)-10-formyltetrahydrofolate = N(2)-formyl-N(1)-(5-phospho-beta-D-ribosyl)glycinamide + (6S)-5,6,7,8-tetrahydrofolate + H(+) [RHEA:15053]

Sub-pathway: 5-amino-1-(5-phospho-D-ribosyl)imidazole from N(2)-formyl-N(1)-(5-phospho-D-ribosyl)glycinamide
Step 1 of 2: phosphoribosylformylglycinamidine synthase (EC 6.3.5.3). Genes: purS (SAMN04488042_104241, A0A1I4NKK9), purL (SAMN04488042_105200, A0A1I4PEC6)
  N(2)-formyl-N(1)-(5-phospho-beta-D-ribosyl)glycinamide + L-glutamine + ATP + H2O = 2-formamido-N(1)-(5-O-phospho-beta-D-ribosyl)acetamidine + L-glutamate + ADP + phosphate + H(+) [RHEA:17129]
Step 1 of 2: phosphoribosylformylglycinamidine synthase (EC 6.3.5.3); glutaminase (EC 3.5.1.2). Genes: purQ (SAMN04488042_104244, A0A1I4NLP9)
  N(2)-formyl-N(1)-(5-phospho-beta-D-ribosyl)glycinamide + L-glutamine + ATP + H2O = 2-formamido-N(1)-(5-O-phospho-beta-D-ribosyl)acetamidine + L-glutamate + ADP + phosphate + H(+) [RHEA:17129]
  L-glutamine + H2O = L-glutamate + NH4(+) [RHEA:15889]
Step 2 of 2: phosphoribosylformylglycinamidine cyclo-ligase (EC 6.3.3.1). Genes: purM (SAMN04488042_104281, A0A1I4NN67)
  2-formamido-N(1)-(5-O-phospho-beta-D-ribosyl)acetamidine + ATP = 5-amino-1-(5-phospho-beta-D-ribosyl)imidazole + ADP + phosphate + H(+) [RHEA:23032]

Sub-pathway: 5-amino-1-(5-phospho-D-ribosyl)imidazole-4-carboxylate from 5-amino-1-(5-phospho-D-ribosyl)imidazole (N5-CAIR route)
Step 1 of 2: 5-(carboxyamino)imidazole ribonucleotide synthase (EC 6.3.4.18). Genes: purK (SAMN04488042_101380, A0A1I4I1K2)
  5-amino-1-(5-phospho-beta-D-ribosyl)imidazole + hydrogencarbonate + ATP = 5-carboxyamino-1-(5-phospho-D-ribosyl)imidazole + ADP + phosphate + 2 H(+) [RHEA:19317]
Step 2 of 2: 5-(carboxyamino)imidazole ribonucleotide mutase (EC 5.4.99.18). Genes: purE (SAMN04488042_101379, A0A1I4I1H4)
  5-carboxyamino-1-(5-phospho-D-ribosyl)imidazole + H(+) = 5-amino-1-(5-phospho-D-ribosyl)imidazole-4-carboxylate [RHEA:13193]

Sub-pathway: 5-amino-1-(5-phospho-D-ribosyl)imidazole-4-carboxamide from 5-amino-1-(5-phospho-D-ribosyl)imidazole-4-carboxylate
Step 1 of 2: phosphoribosylaminoimidazolesuccinocarboxamide synthase (EC 6.3.2.6). Genes: purC (SAMN04488042_104240, A0A1I4NKD5)
  5-amino-1-(5-phospho-D-ribosyl)imidazole-4-carboxylate + L-aspartate + ATP = (2S)-2-[5-amino-1-(5-phospho-beta-D-ribosyl)imidazole-4-carboxamido]succinate + ADP + phosphate + 2 H(+) [RHEA:22628]
Step 2 of 2: adenylosuccinate lyase (EC 4.3.2.2). Genes: SAMN04488042_10470 (A0A1I4NAP9)
  N(6)-(1,2-dicarboxyethyl)-AMP = fumarate + AMP [RHEA:16853]
  (2S)-2-[5-amino-1-(5-phospho-beta-D-ribosyl)imidazole-4-carboxamido]succinate = 5-amino-1-(5-phospho-beta-D-ribosyl)imidazole-4-carboxamide + fumarate [RHEA:23920]
